Starch and sucrose metabolism - Trueperella bernardiae
KEGG pathway tber00500
Organism: Trueperella bernardiae (Prokaryotes > Bacteria > Actinomycetota > Trueperella)
Derived from the reference map by orthology, which does not show that the pathway is active here.
Only part of this genome's gene assignments is listed here.
Class: Metabolism > Carbohydrate metabolism

Trehalose biosynthesis, D-glucose-1P => trehalose (module M00565, partly present):
1) D-Glucose 1-phosphate => ADP-glucose. ATP + D-Glucose 1-phosphate <=> Diphosphate + ADP-glucose (R00948, EC 2.7.7.27). Catalysed by glucose-1-phosphate adenylyltransferase: glgC (QPC17_04745).
2) ADP-glucose => Amylose. Reaction R02421.
3) Amylose <=> Starch (R02110, EC 2.4.1.18). Catalysed by 1,4-alpha-glucan branching enzyme: glgB (QPC17_06615).
4) Starch => Maltodextrin. Starch + n H2O <=> (n+1) Maltodextrin (R11261, EC 3.2.1.68). Catalysed by isoamylase: glgX (QPC17_03975), glgX (QPC17_06565).
5) Maltodextrin <=> 1-alpha-D-[(1->4)-alpha-D-Glucosyl](n-1)-alpha-D-glucopyranoside (R01824, EC 5.4.99.15). Catalysed by (1->4)-alpha-D-glucan 1-alpha-D-glucosylmutase: treY (QPC17_03970).
6) 1-alpha-D-[(1->4)-alpha-D-Glucosyl](n-1)-alpha-D-glucopyranoside => alpha,alpha-Trehalose. 1-alpha-D-[(1->4)-alpha-D-Glucosyl](n-1)-alpha-D-glucopyranoside + H2O <=> alpha,alpha-Trehalose + Maltodextrin (R11256, EC 3.2.1.141). Catalysed by maltooligosyltrehalose trehalohydrolase: treZ (QPC17_03965).

Glycogen degradation, glycogen => glucose-6P (module M00855, partly present):
1) Starch => D-Glucose 1-phosphate. Starch + Orthophosphate <=> Amylose + D-Glucose 1-phosphate (R02111, EC 2.4.1.1). Catalysed by glycogen phosphorylase: QPC17_06575; 4-alpha-glucanotransferase: malQ (QPC17_06250).
2) D-Glucose 1-phosphate <=> D-Glucose 6-phosphate (R08639, EC 5.4.2.2). Catalysed by phosphoglucomutase: pgm (QPC17_09415).

Further reactions:
  D-Glucose => D-Glucose 6-phosphate. ATP + D-Glucose <=> ADP + D-Glucose 6-phosphate (R00299, EC 2.7.1.2). Catalysed by glucokinase: QPC17_06915, QPC17_08035, QPC17_09320.
  D-Glucose 6-phosphate <=> D-Fructose 6-phosphate (R00771, EC 5.3.1.9). Catalysed by glucose-6-phosphate isomerase: pgi (QPC17_02420).
  D-Glucose 1-phosphate + ADP-glucose => alpha-Maltose 1-phosphate. ADP-glucose + D-Glucose 1-phosphate <=> ADP + alpha-Maltose 1-phosphate (R11530, EC 2.4.1.342). Catalysed by alpha-maltose-1-phosphate synthase: glgA (QPC17_04740).
  6-Phospho-beta-D-glucosyl-(1,4)-D-glucose => D-Glucose 6-phosphate + D-Glucose. 6-Phospho-beta-D-glucosyl-(1,4)-D-glucose + H2O <=> D-Glucose + D-Glucose 6-phosphate (R00839, EC 3.2.1.86). Catalysed by 6-phospho-beta-glucosidase: QPC17_09275.
  Starch <=> Dextrin + Maltose (R02112, EC 3.2.1.1, 3.2.1.133). Catalysed by cyclomaltodextrinase / maltogenic alpha-amylase / neopullulanase: QPC17_08400; maltose alpha-D-glucosyltransferase / alpha-amylase: treS (QPC17_06605).
  Maltose => D-Glucose. Maltose + H2O <=> 2 D-Glucose (R00028, EC 3.2.1.20). Catalysed by alpha-glucosidase: QPC17_06665.
  Maltose <=> alpha,alpha-Trehalose (R01557, EC 5.4.99.16). Catalysed by maltose alpha-D-glucosyltransferase / alpha-amylase: treS.
  Maltose => D-Glucose + Amylose. Amylose + n D-Glucose <=> n Maltose (R05196, EC 2.4.1.25). Catalysed by 4-alpha-glucanotransferase: malQ.
  Cyclomaltodextrin => Maltodextrin. Cyclomaltodextrin + H2O <=> Maltodextrin (R03122, EC 3.2.1.54). Catalysed by cyclomaltodextrinase / maltogenic alpha-amylase / neopullulanase: QPC17_08400.
  Maltodextrin => Maltose. Maltodextrin + H2O <=> Maltose (R11262, EC 3.2.1.1, 3.2.1.133). Catalysed by cyclomaltodextrinase / maltogenic alpha-amylase / neopullulanase: QPC17_08400; maltose alpha-D-glucosyltransferase / alpha-amylase: treS.
  Sucrose => D-Glucose + D-Fructose. Sucrose + H2O <=> D-Fructose + D-Glucose (R00801, EC 3.2.1.20). Catalysed by alpha-glucosidase: QPC17_06665.
